Organism: Adineta steineri. Proteins placed by automatic annotation (unreviewed entries).

Sub-pathway: AMP from IMP
Step 1 of 2: adenylosuccinate synthase (EC 6.3.4.4). Genes: QVE165_LOCUS19201 (A0A814MNM6), QVE165_LOCUS19184 (A0A814MRV8), QVE165_LOCUS40003 (A0A815PBE9), QVE165_LOCUS65130 (A0A816G5C8)
  IMP + L-aspartate + GTP = N(6)-(1,2-dicarboxyethyl)-AMP + GDP + phosphate + 2 H(+) [RHEA:15753]
Step 2 of 2: adenylosuccinate lyase (EC 4.3.2.2). Genes: QVE165_LOCUS8726 (A0A813Y9I7)
  N(6)-(1,2-dicarboxyethyl)-AMP = fumarate + AMP [RHEA:16853]
  (2S)-2-[5-amino-1-(5-phospho-beta-D-ribosyl)imidazole-4-carboxamido]succinate = 5-amino-1-(5-phospho-beta-D-ribosyl)imidazole-4-carboxamide + fumarate [RHEA:23920]
Step 2 of 2: adenylosuccinate lyase (EC 4.3.2.2). Genes: QVE165_LOCUS8539 (A0A813YFJ6)
  (2S)-2-[5-amino-1-(5-phospho-beta-D-ribosyl)imidazole-4-carboxamido]succinate = 5-amino-1-(5-phospho-beta-D-ribosyl)imidazole-4-carboxamide + fumarate [RHEA:23920]
  N(6)-(1,2-dicarboxyethyl)-AMP = fumarate + AMP [RHEA:16853]

Pathway: AMP biosynthesis via de novo pathway (purine metabolism) in Adineta steineri.
